One carbon pool by folate - Cardiocondyla obscurior
KEGG pathway cobs00670
Organism: Cardiocondyla obscurior (Eukaryotes > Animals > Insects > Hymenoptera)
Derived from the reference map by orthology, which does not show that the pathway is active here.
Only part of this genome's gene assignments is listed here.
Class: Metabolism > Metabolism of cofactors and vitamins

## C1-unit interconversion, eukaryotes (module M00141, complete in this genome)
Step 1: Tetrahydrofolate <=> 5,10-Methylenetetrahydrofolate. 5,10-Methylenetetrahydrofolate + Glycine + H2O <=> Tetrahydrofolate + L-Serine (R00945, EC 2.1.2.1). Catalysed by glycine hydroxymethyltransferase: Shmt (139108938).
Step 2: 5,10-Methylenetetrahydrofolate <=> 5,10-Methenyltetrahydrofolate. 5,10-Methylenetetrahydrofolate + NADP+ <=> 5,10-Methenyltetrahydrofolate + NADPH (R01220, EC 1.5.1.5). Catalysed by methylenetetrahydrofolate dehydrogenase (NADP+) / methenyltetrahydrofolate cyclohydrolase / formyltetrahydrofolate synthetase: Pug (139103034). Alternatively: 5,10-Methylenetetrahydrofolate + NAD+ <=> 5,10-Methenyltetrahydrofolate + NADH (R01218, EC 1.5.1.15). Catalysed by methylenetetrahydrofolate dehydrogenase(NAD+) / 5,10-methenyltetrahydrofolate cyclohydrolase: 139101196.
Step 3: 5,10-Methenyltetrahydrofolate <=> 10-Formyltetrahydrofolate. 5,10-Methenyltetrahydrofolate + H2O <=> 10-Formyltetrahydrofolate + H+ (R01655, EC 3.5.4.9). Catalysed by methylenetetrahydrofolate dehydrogenase (NADP+) / methenyltetrahydrofolate cyclohydrolase / formyltetrahydrofolate synthetase: Pug; methylenetetrahydrofolate dehydrogenase(NAD+) / 5,10-methenyltetrahydrofolate cyclohydrolase: 139101196.
Step 4: 10-Formyltetrahydrofolate <=> Tetrahydrofolate. Tetrahydrofolate + Formate + ATP <=> ADP + Orthophosphate + 10-Formyltetrahydrofolate (R00943, EC 6.3.4.3). Catalysed by methylenetetrahydrofolate dehydrogenase (NADP+) / methenyltetrahydrofolate cyclohydrolase / formyltetrahydrofolate synthetase: Pug.

## Methionine degradation (module M00035, complete in this genome)
Step 1: L-Methionine => S-Adenosyl-L-methionine. Orthophosphate + Diphosphate + S-Adenosyl-L-methionine <=> ATP + L-Methionine + H2O (R00177, EC 2.5.1.6). Catalysed by S-adenosylmethionine synthetase: Sam-s (139109746).
Step 2: S-Adenosyl-L-methionine => S-Adenosyl-L-homocysteine. S-Adenosyl-L-methionine + DNA cytosine <=> S-Adenosyl-L-homocysteine + 5-Methylcytosine in DNA (R04858, EC 2.1.1.37). Catalysed by DNA (cytosine-5)-methyltransferase 1: 139109667.
Step 3: S-Adenosyl-L-homocysteine => L-Homocysteine. S-Adenosyl-L-homocysteine + H2O <=> Adenosine + L-Homocysteine (R00192, EC 3.13.2.1). Catalysed by adenosylhomocysteinase: Ahcy (139102023), 139108452.
Step 4: L-Serine + L-Homocysteine => L-Cystathionine. L-Serine + L-Homocysteine <=> L-Cystathionine + H2O (R01290, EC 4.2.1.22). Catalysed by cystathionine beta-synthase: Cbs (139102592).

## Further reactions
* Sarcosine => Glycine. Sarcosine + Tetrahydrofolate + Electron-transferring flavoprotein <=> Glycine + 5,10-Methylenetetrahydrofolate + Reduced electron-transferring flavoprotein (R00611, EC 1.5.8.3). Catalysed by sarcosine dehydrogenase: 139103520.
* L-Cystathionine => L-Cysteine. L-Cystathionine + H2O <=> L-Cysteine + Ammonia + 2-Oxobutanoate (R01001, EC 4.4.1.1). Catalysed by cystathionine gamma-lyase: 139103871, Cth (139108629).
* Betaine aldehyde => Betaine. Betaine aldehyde + NAD+ + H2O <=> Betaine + NADH + 2 H+ (R02565, EC 1.2.1.8). Catalysed by aldehyde dehydrogenase family 7 member A1: Aldh7a1 (139110185).
* Betaine aldehyde => Betaine. Betaine aldehyde + NADP+ + H2O <=> Betaine + NADPH + 2 H+ (R02566, EC 1.2.1.8). Catalysed by aldehyde dehydrogenase family 7 member A1: Aldh7a1.
* Tetrahydrofolate <=> 5,10-Methylenetetrahydrofolate. [Protein]-S8-aminomethyldihydrolipoyllysine + Tetrahydrofolate <=> Dihydrolipoylprotein + 5,10-Methylenetetrahydrofolate + Ammonia (R04125, EC 2.1.2.10). Catalysed by glycine cleavage system T protein (aminomethyltransferase): 139104823.
* 5,10-Methylenetetrahydrofolate <=> Dihydrofolate. dUMP + 5,10-Methylenetetrahydrofolate <=> Dihydrofolate + dTMP (R02101, EC 2.1.1.45). Catalysed by thymidylate synthase: Ts (139110152).
* Dihydrofolate <=> Tetrahydrofolate. Tetrahydrofolate + NAD+ <=> Dihydrofolate + NADH + H+ (R00936, EC 1.5.1.3). Catalysed by dihydrofolate reductase: Dhfr (139108814).
* Dihydrofolate <=> Tetrahydrofolate. Tetrahydrofolate + NADP+ <=> Dihydrofolate + NADPH + H+ (R00939, EC 1.5.1.3). Catalysed by dihydrofolate reductase: Dhfr.
* 5,10-Methenyltetrahydrofolate => Folinic acid. Folinic acid <=> 5,10-Methenyltetrahydrofolate + H2O (R02300, EC 2.1.2.10). Catalysed by glycine cleavage system T protein (aminomethyltransferase): 139104823.
* Folinic acid => 5,10-Methenyltetrahydrofolate. ATP + Folinic acid + H+ <=> ADP + Orthophosphate + 5,10-Methenyltetrahydrofolate (R02301, EC 6.3.3.2). Catalysed by 5-formyltetrahydrofolate cyclo-ligase: Mthfs (139107351).
* 5,10-Methenyltetrahydrofolate => Tetrahydrofolate. 5'-Phosphoribosylglycinamide + 5,10-Methenyltetrahydrofolate + H2O <=> 5'-Phosphoribosyl-N-formylglycinamide + Tetrahydrofolate (R04326, EC 2.1.2.2). Catalysed by phosphoribosylamine--glycine ligase / phosphoribosylglycinamide formyltransferase / phosphoribosylformylglycinamidine cyclo-ligase: Gart (139110179).
* 10-Formyltetrahydrofolate => Tetrahydrofolate. 10-Formyltetrahydrofolate + NADP+ + H2O <=> Tetrahydrofolate + CO2 + NADPH + H+ (R00941, EC 1.5.1.6). Catalysed by formyltetrahydrofolate dehydrogenase: 139107330.
* 10-Formyltetrahydrofolate <=> Tetrahydrofolate. 10-Formyltetrahydrofolate + 5'-Phosphoribosylglycinamide <=> Tetrahydrofolate + 5'-Phosphoribosyl-N-formylglycinamide (R04325, EC 2.1.2.2). Catalysed by phosphoribosylamine--glycine ligase / phosphoribosylglycinamide formyltransferase / phosphoribosylformylglycinamidine cyclo-ligase: Gart.
* 10-Formyltetrahydrofolate <=> Tetrahydrofolate. 10-Formyltetrahydrofolate + 1-(5'-Phosphoribosyl)-5-amino-4-imidazolecarboxamide <=> Tetrahydrofolate + 1-(5'-Phosphoribosyl)-5-formamido-4-imidazolecarboxamide (R04560, EC 2.1.2.3). Catalysed by phosphoribosylaminoimidazolecarboxamide formyltransferase / IMP cyclohydrolase: 139109176.
* Glycine + S-Adenosyl-L-methionine => Sarcosine + S-Adenosyl-L-homocysteine. S-Adenosyl-L-methionine + Glycine <=> S-Adenosyl-L-homocysteine + Sarcosine (R00367, EC 2.1.1.20). Catalysed by glycine N-methyltransferase: Gnmt (139106443).
* Folate => Tetrahydrofolate. Tetrahydrofolate + 2 NAD+ <=> Folate + 2 NADH + 2 H+ (R00937, EC 1.5.1.3). Catalysed by dihydrofolate reductase: Dhfr.
* Folate => Tetrahydrofolate. Tetrahydrofolate + 2 NADP+ <=> Folate + 2 NADPH + 2 H+ (R00940, EC 1.5.1.3). Catalysed by dihydrofolate reductase: Dhfr.
* Folate <=> Dihydrofolate. Dihydrofolate + NAD+ <=> Folate + NADH + H+ (R02235, EC 1.5.1.3). Catalysed by dihydrofolate reductase: Dhfr.
* Folate <=> Dihydrofolate. Dihydrofolate + NADP+ <=> Folate + NADPH + H+ (R02236, EC 1.5.1.3). Catalysed by dihydrofolate reductase: Dhfr.

## Other genes on the map
* 139109824: glycine cleavage system P protein (glycine dehydrogenase) [K00281; EC 1.4.4.2]
* 139103990: dihydrolipoyl dehydrogenase [K00382; EC 1.8.1.4]
* Ppl (139111432): glycine cleavage system H protein [K02437]

## Modules complete in this genome
* Methionine degradation (M00035)
* C1-unit interconversion, eukaryotes (M00141)
* Cysteine biosynthesis, homocysteine + serine => cysteine (M00338)
* Glycine cleavage system (M00621)
